Organism: Brassica rapa
Source: MapMan bin assignment (PLAZA 5.0)

Plant sterol pathway (27):
BraA01t03576Z, BraA07t29333Z, BraSC246t45832Z, BraA04t18147Z, BraA03t11994Z, BraA06t24023Z, BraA03t12473Z, BraA01t04042Z, BraA07t31694Z, BraSC246t45831Z, BraA06t23537Z, BraA03t12472Z, BraA04t18146Z, BraA02t05184Z, BraA07t29820Z, BraA09t40998Z, BraA06t24724Z, BraA06t24745Z, BraA06t24746Z, BraA05t20926Z, BraA05t21813Z, BraA03t12471Z, BraA05t23136Z, BraA05t20064Z, BraA04t16360Z,
BraA08t35249Z, BraA08t32347Z

C4-demethylation complex (14):
BraA08t35474Z, BraA10t42908Z, BraA02t07574Z, BraA10t44194Z, BraA04t17789Z, BraA04t16584Z, BraA05t19363Z, BraA09t40936Z, BraA06t23887Z, BraA05t23076Z, BraA08t35335Z, BraA01t01349Z, BraA10t42859Z, BraA01t04544Z

Glycosylation (4):
BraSC36t46022Z, BraA01t04403Z, BraA03t12681Z, BraA05t22843Z

Esterification (18):
BraA02t06033Z, BraA02t06034Z, BraA02t06035Z, BraA02t06036Z, BraA02t06037Z, BraA03t10709Z, BraA03t10710Z, BraA03t10711Z, BraA03t10712Z, BraA03t10713Z, BraA03t10714Z, BraA03t10789Z, BraA09t38555Z, BraA09t42143Z, BraA10t42520Z, BraA10t43351Z, BraA10t43353Z, BraA10t43354Z

Homeostasis (2):
BraA01t03109Z, BraSC39t46176Z

MapMan bin: Lipid metabolism > phytosterol biosynthesis
Identifier: 5.5
Parent bin: Lipid metabolism
Child terms with annotated genes: Lipid metabolism > phytosterol biosynthesis > plant sterol pathway (27); Lipid metabolism > phytosterol biosynthesis > phytosterol C4-demethylation complex (14); Lipid metabolism > phytosterol biosynthesis > phytosterol glycosylation (4); Lipid metabolism > phytosterol biosynthesis > phytosterol esterification (18); Lipid metabolism > phytosterol biosynthesis > phytosterol homeostasis (2)
